Organism: Acinetobacter kyonggiensis. Proteins placed by automatic annotation (unreviewed entries).

Member: cysteine desulfurase (EC 2.8.1.7). Genes: iscS (SAMN05421643_10387, A0A1H3GWI6)
  (sulfur carrier)-H + L-cysteine = (sulfur carrier)-SH + L-alanine [RHEA:43892]

Pathway: iron-sulfur cluster biosynthesis (cofactor biosynthesis) in Acinetobacter kyonggiensis.
